CDP-diacylglycerol biosynthesis in Trichoderma longibrachiatum ATCC 18648

Class: Phospholipid metabolism. Proteins placed by automatic annotation (unreviewed entries).

Sub-pathway: CDP-diacylglycerol from sn-glycerol 3-phosphate
Step 3 of 3: phosphatidate cytidylyltransferase (EC 2.7.7.41). Genes: M440DRAFT_1338920 (A0A2T4BWT6)
  a 1,2-diacyl-sn-glycero-3-phosphate + CTP + H(+) = a CDP-1,2-diacyl-sn-glycerol + diphosphate [RHEA:16229]

Not placed at a step:
Other members. Genes: M440DRAFT_1376583 (A0A2T4C659)
